Organism: Vibrio cholerae O1 biovar El Tor str. N16961. Proteins placed by automatic annotation (unreviewed entries).

Sub-pathway: uracil from uridine (phosphorylase route)
Step 1 of 1: uridine phosphorylase (EC 2.4.2.3); pyrimidine-nucleoside phosphorylase (EC 2.4.2.2). Genes: VC_1034 (Q9KT71)
  uridine + phosphate = alpha-D-ribose 1-phosphate + uracil [RHEA:24388]

Pathway: UMP biosynthesis via salvage pathway (pyrimidine metabolism) in Vibrio cholerae O1 biovar El Tor str. N16961.
